One subsystem of EMBL GEMs Curtobacterium ammoniigenes NBRC 101786, a genome-scale metabolic model of Curtobacterium ammoniigenes NBRC 101786: 11 reactions and 10 genes.
The model file names no subsystems; reactions are grouped by the subsystem or pathway that their identifiers have in BiGG, VMH, KEGG or MetaCyc, so a group may be only a fragment of its pathway.

reaction | equation | compartment | EC | gene rule | PMID
D-serine dehydrogenase | NADP+ + D-Serine ⇌ 2-Aminomalonate semialdehyde + H+ + NADPH | cytosol | - | WP_066519556.1 | -
L-serine dehydrogenase | NADP+ + L-Serine ⇌ 2-Aminomalonate semialdehyde + H+ + NADPH | cytosol | 1.1.1.276 | WP_066519556.1 | -
Glycerate kinase | ATP + (R)-Glycerate → D-Glycerate 2-phosphate + ADP + H+ | cytosol | 2.7.1.31 | WP_066520918.1 | -
Phosphoglycerate dehydrogenase | 3-Phospho-D-glycerate + NAD+ → 3-Phosphohydroxypyruvate + H+ + NADH | cytosol | 1.1.1.95 | WP_066516511.1 | -
Phosphoserine transaminase | 3-Phosphohydroxypyruvate + L-Glutamate → 2-Oxoglutarate + O-Phospho-L-serine | cytosol | 2.6.1.52 | WP_066518266.1 | -
Phosphoserine phosphatase (L-serine) | H2O + O-Phospho-L-serine → Phosphate + L-Serine | cytosol | 3.1.3.3 | WP_066519090.1 | -
Glycine hydroxymethyltransferase, reversible | L-Serine + 5,6,7,8-Tetrahydrofolate ⇌ Glycine + H2O + 5,10-Methylenetetrahydrofolate | cytosol | 2.1.2.1 | WP_066518705.1 | -
Glycine C-acetyltransferase | Acetyl-CoA + Glycine ⇌ L-2-Amino-3-oxobutanoate + CoA | cytosol | 2.3.1.37 | WP_066520255.1 | -
L-serine deaminase | L-Serine → Ammonium + Pyruvate | cytosol | 4.3.1.19 | WP_066518635.1 or WP_083527614.1 | -
D-serine deaminase | D-Serine → Ammonium + Pyruvate | cytosol | 4.3.1.18 | WP_066518635.1 | -
L-threonine dehydrogenase | NAD+ + L-Threonine → L-2-Amino-3-oxobutanoate + H+ + NADH | cytosol | 1.1.1.103 | WP_066520258.1 | -

Genes: WP_066519556.1, WP_066518705.1, WP_066520255.1, WP_066520918.1, WP_066516511.1, WP_066518266.1, WP_066519090.1, WP_066518635.1, WP_083527614.1, WP_066520258.1

Subsystem: Glycine and Serine Metabolism